7,8-dihydroneopterin triphosphate biosynthesis in Eubacterium coprostanoligenes

Class: Cofactor biosynthesis. Proteins placed by automatic annotation (unreviewed entries).

Sub-pathway: 7,8-dihydroneopterin triphosphate from GTP
Step 1 of 1: GTP cyclohydrolase I (EC 3.5.4.16). Genes: folE (SAMN02745114_01166, A0A1T4M724)
  GTP + H2O = 7,8-dihydroneopterin 3'-triphosphate + formate + H(+) [RHEA:17473]
